Organism: Nocardia amikacinitolerans. Proteins placed by automatic annotation (unreviewed entries).

Sub-pathway: CoA from (R)-pantothenate
Step 1 of 5: pantothenate kinase (EC 2.7.1.33). Genes: coaA (SAMN04244553_2431, A0A285L9Z7), coaX (SAMN04244553_5937, A0A285M075)
  (R)-pantothenate + ATP = (R)-4'-phosphopantothenate + ADP + H(+) [RHEA:16373]
Step 3 of 5: phosphopantothenoylcysteine decarboxylase (EC 4.1.1.36); phosphopantothenate--cysteine ligase (CTP) (EC 6.3.2.5). Genes: coaBC (SAMN04244553_6197, A0A285LWA6)
  N-[(R)-4-phosphopantothenoyl]-L-cysteine + H(+) = (R)-4'-phosphopantetheine + CO2 [RHEA:16793]
  (R)-4'-phosphopantothenate + L-cysteine + CTP = N-[(R)-4-phosphopantothenoyl]-L-cysteine + CMP + diphosphate + H(+) [RHEA:19397]
Step 4 of 5: pantetheine-phosphate adenylyltransferase (EC 2.7.7.3). Genes: coaD (SAMN04244553_5492, A0A285LVL8)
  (R)-4'-phosphopantetheine + ATP + H(+) = 3'-dephospho-CoA + diphosphate [RHEA:19801]
Step 5 of 5: dephospho-CoA kinase (EC 2.7.1.24). Genes: coaE (SAMN04244553_0103, A0A285M071)
  3'-dephospho-CoA + ATP = ADP + CoA + H(+) [RHEA:18245]

Pathway: coenzyme A biosynthesis (cofactor biosynthesis) in Nocardia amikacinitolerans.
